AMP biosynthesis via salvage pathway in Candida dubliniensis CD36

Class: Purine metabolism. Proteins placed by automatic annotation (unreviewed entries).

Sub-pathway: AMP from adenine
Step 1 of 1: adenine phosphoribosyltransferase (EC 2.4.2.7). Genes: Cd36_16300 (B9WAJ0)
  AMP + diphosphate = 5-phospho-alpha-D-ribose 1-diphosphate + adenine [RHEA:16609]

Sub-pathway: AMP from adenosine
Step 1 of 1: adenosine kinase (EC 2.7.1.20). Genes: Cd36_63990 (B9WJ50)
  adenosine + ATP = AMP + ADP + H(+) [RHEA:20824]
